A KEGG organism pathway
Organism: Flavobacterium arcticum (Prokaryotes > Bacteria > Bacteroidota > Flavobacterium)
Derived from the reference map by orthology, which does not show that the pathway is active here.

Reaction sequence 1
(1) UMP <=> UDP. ATP + UMP <=> ADP + UDP (R00158, EC 2.7.4.22). Catalysed by uridylate kinase: DVK85_04215.
(2) UDP <=> UTP. ATP + UDP <=> ADP + UTP (R00156, EC 2.7.4.6). Catalysed by nucleoside-diphosphate kinase: DVK85_00155.
(3) UTP => CTP. ATP + UTP + Ammonia <=> ADP + Orthophosphate + CTP (R00571, EC 6.3.4.2). Catalysed by CTP synthase: DVK85_12870. Alternatively: ATP + UTP + L-Glutamine + H2O <=> ADP + Orthophosphate + CTP + L-Glutamate (R00573, EC 6.3.4.2). Catalysed by CTP synthase: DVK85_12870.
(4) CTP <=> CDP. ATP + CDP <=> ADP + CTP (R00570, EC 2.7.4.6). Catalysed by nucleoside-diphosphate kinase: DVK85_00155.

Reaction sequence 2
(1) ADP => dADP. dADP + Thioredoxin disulfide + H2O <=> Thioredoxin + ADP (R02017, EC 1.17.4.1). Catalysed by ribonucleoside-diphosphate reductase alpha chain: DVK85_07440; ribonucleoside-diphosphate reductase beta chain: DVK85_07435.
(2) dADP => dATP. ATP + dADP <=> ADP + dATP (R01137, EC 2.7.4.6). Catalysed by nucleoside-diphosphate kinase: DVK85_00155.
(3) New starting compound: GDP => dGDP. dGDP + Thioredoxin disulfide + H2O <=> GDP + Thioredoxin (R02019, EC 1.17.4.1). Catalysed by ribonucleoside-diphosphate reductase alpha chain: DVK85_07440; ribonucleoside-diphosphate reductase beta chain: DVK85_07435.
(4) dGDP => dGTP. ATP + dGDP <=> ADP + dGTP (R01857, EC 2.7.4.6). Catalysed by nucleoside-diphosphate kinase: DVK85_00155.
(5) New starting compound: CDP => dCDP. dCDP + Thioredoxin disulfide + H2O <=> Thioredoxin + CDP (R02024, EC 1.17.4.1). Catalysed by ribonucleoside-diphosphate reductase alpha chain: DVK85_07440; ribonucleoside-diphosphate reductase beta chain: DVK85_07435.
(6) dCDP <=> dCTP. ATP + dCDP <=> ADP + dCTP (R02326, EC 2.7.4.6). Catalysed by nucleoside-diphosphate kinase: DVK85_00155.
(7) New starting compound: UDP => dUDP. dUDP + Thioredoxin disulfide + H2O <=> Thioredoxin + UDP (R02018, EC 1.17.4.1). Catalysed by ribonucleoside-diphosphate reductase alpha chain: DVK85_07440; ribonucleoside-diphosphate reductase beta chain: DVK85_07435.
(8) dUDP <=> dUTP. ATP + dUDP <=> ADP + dUTP (R02331, EC 2.7.4.6). Catalysed by nucleoside-diphosphate kinase: DVK85_00155.

Reaction sequence 3
(1) L-Glutamine => Carbamoyl phosphate. 2 ATP + L-Glutamine + HCO3- + H2O <=> 2 ADP + Orthophosphate + L-Glutamate + Carbamoyl phosphate (R00575, EC 6.3.5.5). Catalysed by carbamoyl-phosphate synthase large subunit: DVK85_13150; carbamoyl-phosphate synthase small subunit: DVK85_02660.
(2) Carbamoyl phosphate => N-Carbamoyl-L-aspartate. Carbamoyl phosphate + L-Aspartate <=> Orthophosphate + N-Carbamoyl-L-aspartate (R01397, EC 2.1.3.2). Catalysed by aspartate carbamoyltransferase catalytic subunit: DVK85_09410.
(3) N-Carbamoyl-L-aspartate <=> (S)-Dihydroorotate. (S)-Dihydroorotate + H2O <=> N-Carbamoyl-L-aspartate (R01993, EC 3.5.2.3). Catalysed by dihydroorotase: DVK85_04125, DVK85_10345.
(4) (S)-Dihydroorotate <=> Orotate. (S)-Dihydroorotate + Quinone <=> Orotate + Hydroquinone (R01868, EC 1.3.5.2). Catalysed by dihydroorotate dehydrogenase: DVK85_10550.
(5) Orotate + 5-Phospho-alpha-D-ribose 1-diphosphate <=> Orotidine 5'-phosphate. Orotidine 5'-phosphate + Diphosphate <=> Orotate + 5-Phospho-alpha-D-ribose 1-diphosphate (R01870, EC 2.4.2.10). Catalysed by orotate phosphoribosyltransferase: DVK85_11955.
(6) Orotidine 5'-phosphate => UMP. Orotidine 5'-phosphate <=> UMP + CO2 (R00965, EC 4.1.1.23). Catalysed by orotidine-5'-phosphate decarboxylase: pyrF (DVK85_12515).

Reaction sequence 4 (genes listed for only part of it)
(1) UDP => dUDP. Reaction R02018 (DVK85_07440, DVK85_07435), as in step 7 of reaction sequence 2.
(2) dUDP <=> dUTP. Reaction R02331 (DVK85_00155), as in step 8 of reaction sequence 2.
(3) dUTP => dUMP. dUTP + H2O <=> dUMP + Diphosphate (R02100, EC 3.6.1.23). Catalysed by dUTP diphosphatase: DVK85_05535.
(4) dUMP => dTMP. dUMP + 5,10-Methylenetetrahydrofolate <=> Dihydrofolate + dTMP (R02101, EC 2.1.1.45). Catalysed by thymidylate synthase: DVK85_03400.
(5) dTMP => dTDP. Reaction R02094. No gene is listed for this step.
(6) dTDP <=> dTTP. ATP + dTDP <=> ADP + dTTP (R02093, EC 2.7.4.6). Catalysed by nucleoside-diphosphate kinase: DVK85_00155.

Further reactions
* Uracil => UMP. UMP + Diphosphate <=> Uracil + 5-Phospho-alpha-D-ribose 1-diphosphate (R00966, EC 2.4.2.9). Catalysed by uracil phosphoribosyltransferase: DVK85_05425; pyrimidine operon attenuation protein / uracil phosphoribosyltransferase: DVK85_02050, DVK85_09405.
* UMP => Uridine. UMP + H2O <=> Uridine + Orthophosphate (R00963, EC 3.1.3.5). Catalysed by 5'-nucleotidase: DVK85_08805; 5'/3'-nucleotidase: DVK85_03515.
* Uridine => UMP. ATP + Uridine <=> ADP + UMP (R00964, EC 2.7.1.48). Catalysed by uridine kinase: DVK85_00595.
* Uridine => UMP. UTP + Uridine <=> UDP + UMP (R00967). Catalysed by uridine kinase: DVK85_00595.
* Uridine => UMP. GTP + Uridine <=> GDP + UMP (R00968, EC 2.7.1.48). Catalysed by uridine kinase: DVK85_00595.
* Uridine => UMP. ITP + Uridine <=> IDP + UMP (R00970). Catalysed by uridine kinase: DVK85_00595.
* Uridine <=> Uracil. Uridine + Orthophosphate <=> Uracil + alpha-D-Ribose 1-phosphate (R01876, EC 2.4.2.3). Catalysed by uridine phosphorylase: DVK85_10930.
* Uridine => UMP. dGTP + Uridine <=> dGDP + UMP (R01880). Catalysed by uridine kinase: DVK85_00595.
* Uridine => UMP. dTTP + Uridine <=> dTDP + UMP (R02097). Catalysed by uridine kinase: DVK85_00595.
* Uridine => UMP. dCTP + Uridine <=> dCDP + UMP (R02327). Catalysed by uridine kinase: DVK85_00595.
* Uridine => UMP. dUTP + Uridine <=> dUDP + UMP (R02332). Catalysed by uridine kinase: DVK85_00595.
* dUMP => Deoxyuridine. dUMP + H2O <=> Deoxyuridine + Orthophosphate (R02102, EC 3.1.3.5). Catalysed by 5'-nucleotidase: DVK85_08805; 5'/3'-nucleotidase: DVK85_03515.
* Deoxyuridine => dUMP. ATP + Deoxyuridine <=> ADP + dUMP (R02099, EC 2.7.1.21). Catalysed by thymidine kinase: DVK85_04925.
* Deoxyuridine <=> Uracil. Deoxyuridine + Orthophosphate <=> Uracil + 2-Deoxy-D-ribose 1-phosphate (R02484, EC 2.4.2.3). Catalysed by uridine phosphorylase: DVK85_10930.
* dTMP => Thymidine. dTMP + H2O <=> Thymidine + Orthophosphate (R01569, EC 3.1.3.5). Catalysed by 5'-nucleotidase: DVK85_08805; 5'/3'-nucleotidase: DVK85_03515.
* Thymidine => dTMP. ATP + Thymidine <=> ADP + dTMP (R01567, EC 2.7.1.21). Catalysed by thymidine kinase: DVK85_04925.
* dTTP => dTMP. dTTP + H2O <=> dTMP + Diphosphate (R11323, EC 3.6.1.-). Catalysed by nucleoside triphosphate pyrophosphatase: maf (DVK85_10810).
* UTP => UMP. UTP + H2O <=> UMP + Diphosphate (R00662, EC 3.6.1.-). Catalysed by nucleoside triphosphate pyrophosphatase: maf.
* CTP => CMP. CTP + H2O <=> CMP + Diphosphate (R00515, EC 3.6.1.-). Catalysed by nucleoside triphosphate pyrophosphatase: maf.
* Cytidine => CMP. ATP + Cytidine <=> ADP + CMP (R00513, EC 2.7.1.48). Catalysed by uridine kinase: DVK85_00595.
* CMP => Cytidine. CMP + H2O <=> Cytidine + Orthophosphate (R00511, EC 3.1.3.5). Catalysed by 5'-nucleotidase: DVK85_08805; 5'/3'-nucleotidase: DVK85_03515.
* Cytidine => CMP. UTP + Cytidine <=> UDP + CMP (R00516). Catalysed by uridine kinase: DVK85_00595.
* CMP <=> CDP. ATP + CMP <=> ADP + CDP (R00512, EC 2.7.4.25). Catalysed by CMP/dCMP kinase: DVK85_08635.
* dCMP => dUMP. dCMP + H2O <=> dUMP + Ammonia (R01663, EC 3.5.4.12). Catalysed by dCMP deaminase: DVK85_07395.
* dCMP => Deoxycytidine. dCMP + H2O <=> Deoxycytidine + Orthophosphate (R01664, EC 3.1.3.5). Catalysed by 5'-nucleotidase: DVK85_08805; 5'/3'-nucleotidase: DVK85_03515.
* Deoxycytidine => dCMP. ATP + Deoxycytidine <=> ADP + dCMP (R01666, EC 2.7.1.74). Catalysed by deoxyadenosine/deoxycytidine kinase: DVK85_03350.
* dCMP <=> dCDP. ATP + dCMP <=> ADP + dCDP (R01665, EC 2.7.4.25). Catalysed by CMP/dCMP kinase: DVK85_08635.
* 2'-Deoxy-5-hydroxymethylcytidine-5'-diphosphate => 2'-Deoxy-5-hydroxymethylcytidine-5'-triphosphate. 2'-Deoxy-5-hydroxymethylcytidine-5'-diphosphate + ATP <=> 2'-Deoxy-5-hydroxymethylcytidine-5'-triphosphate + ADP (R00139, EC 2.7.4.6). Catalysed by nucleoside-diphosphate kinase: DVK85_00155.
* Deoxycytidine => Deoxyuridine. Deoxycytidine + H2O <=> Deoxyuridine + Ammonia (R02485, EC 3.5.4.5). Catalysed by cytidine deaminase: cdd (DVK85_01820).
* Cytidine => CMP. GTP + Cytidine <=> GDP + CMP (R00517, EC 2.7.1.48). Catalysed by uridine kinase: DVK85_00595.
* Cytidine => CMP. dATP + Cytidine <=> dADP + CMP (R01548). Catalysed by uridine kinase: DVK85_00595.
* Cytidine => Uridine. Cytidine + H2O <=> Uridine + Ammonia (R01878, EC 3.5.4.5). Catalysed by cytidine deaminase: cdd.
* Cytidine => CMP. dGTP + Cytidine <=> dGDP + CMP (R02091). Catalysed by uridine kinase: DVK85_00595.
* Cytidine => CMP. dCTP + Cytidine <=> dCDP + CMP (R02371). Catalysed by uridine kinase: DVK85_00595.
* Cytidine => CMP. dUTP + Cytidine <=> dUDP + CMP (R02372). Catalysed by uridine kinase: DVK85_00595.
* 3'-UMP => Uridine. 3'-UMP + H2O <=> Uridine + Orthophosphate (R01877, EC 3.1.3.6). Catalysed by 5'/3'-nucleotidase: DVK85_03515.
* 3'-CMP => Cytidine. 3'-CMP + H2O <=> Cytidine + Orthophosphate (R02370, EC 3.1.3.6). Catalysed by 5'/3'-nucleotidase: DVK85_03515.

The pathway described above: Pyrimidine metabolism - Flavobacterium arcticum
KEGG pathway fat00240
Class: Metabolism > Nucleotide metabolism

Modules complete in this genome
* Pyrimidine ribonucleotide biosynthesis, UMP => UDP/UTP,CDP/CTP (M00052)
* Deoxyribonucleotide biosynthesis, ADP/GDP/CDP/UDP => dATP/dGTP/dCTP/dUTP (M00053)
